Alternate Carbon Metabolism in Deferrisoma camini S3R1
Subsystem of EMBL GEMs Deferrisoma camini S3R1, a genome-scale metabolic model of Deferrisoma camini S3R1. It holds 48 reactions and 48 genes.
The model file names no subsystems; reactions are grouped by the subsystem or pathway that their identifiers have in BiGG, VMH, KEGG or MetaCyc, so a group may be only a fragment of its pathway.

1. 2hh24dd hydratase
   H2O + 2-Hydroxyhepta-2-4-dienedioate -> 2,4-Dihydroxyhept-2-enedioate  (cytosol)
   Genes: WP_025321814.1

2. 2,4-dihydroxyhept-2-ene-1,7-dioic acid aldolase, EC 4.1.2.52
   2,4-Dihydroxyhept-2-enedioate -> Pyruvate + Succinic semialdehyde  (cytosol)

3. Arabinose-5-phosphate isomerase, EC 5.3.1.13
   D-Ribulose 5-phosphate <-> D-Arabinose 5-phosphate  (cytosol)
   Genes: WP_025321894.1

4. N-acetylmuramate 6-phosphate hydrolase, EC 4.2.1.126
   N-acetylmuramate 6-phosphate + H2O -> N-Acetyl-D-glucosamine 6-phosphate + D-Lactate  (cytosol)

5. N-acetylglucosamine-6-phosphate deacetylase, EC 3.5.1.25
   N-Acetyl-D-glucosamine 6-phosphate + H2O -> Acetate + D-Glucosamine 6-phosphate  (cytosol)

6. Alcohol dehydrogenase (methanol), EC 1.1.1.244
   Methanol + NAD+ <-> Formaldehyde + H+ + NADH  (cytosol)
   Genes: WP_029733413.1

7. Alcohol dehydrogenase (glycerol), EC 1.1.1.72
   D-Glyceraldehyde + H+ + NADH <-> Glycerol + NAD+  (cytosol)

8. Alcohol dehydrogenase (butanol), EC 1.1.1, 1.1.1.-
   NAD+ + Butanol <-> Butanal + H+ + NADH  (cytosol)
   Genes: WP_029733413.1

9. Butyraldehyde:ferredoxin oxidoreductase
   Butanal + H2O + Ferredoxin (oxidized form 4:2) <-> Butyrate (n-C4:0) + 3 H+ + Ferredoxin (reduced form 4:2)  (cytosol)
   Genes: WP_025321789.1

10. Pyruvate synthase
   2-Oxobutanoate + CoA + Ferredoxin (oxidized form 4:2) <-> CO2 + H+ + Propanoyl-CoA + Ferredoxin (reduced form 4:2)  (cytosol)
   Genes: WP_025321982.1 and WP_025321983.1 and WP_025321984.1 and WP_025321985.1

11. 4-methyl-2-oxopentaoate dehydrogenase (ferredoxin)
   4-Methyl-2-oxopentanoate + CoA + Ferredoxin (oxidized form 4:2) <-> CO2 + H+ + Isovaleryl-CoA + Ferredoxin (reduced form 4:2)  (cytosol)
   Genes: WP_025321982.1 and WP_025321983.1 and WP_025321984.1 and WP_025321985.1

12. 3-methyl-2-oxobutanoate dehydrogenase (ferredoxin)
   3-Methyl-2-oxobutanoate + CoA + Ferredoxin (oxidized form 4:2) <-> CO2 + H+ + Isobutyryl-CoA + Ferredoxin (reduced form 4:2)  (cytosol)
   Genes: WP_025321982.1 and WP_025321983.1 and WP_025321984.1 and WP_025321985.1

13. 3-methyl-2-oxopentanoate dehydrogenase (ferredoxin)
   (S)-3-Methyl-2-oxopentanoate + CoA + Ferredoxin (oxidized form 4:2) <-> CO2 + H+ + 2-Methylbutanoyl-CoA + Ferredoxin (reduced form 4:2)  (cytosol)
   Genes: WP_025321982.1 and WP_025321983.1 and WP_025321984.1 and WP_025321985.1

14. 3-oxoacid CoA-transferase (Succinyl-CoA: 3-methylbutanoate)
   Succinyl-CoA + 3-Methylbutanoic acid <-> Succinate + Isovaleryl-CoA  (cytosol)

15. L-fucose isomerase, EC 5.3.1.3
   D Arabinose <-> D-Ribulose  (cytosol)
   Genes: WP_025323043.1

16. 3,5-cyclic-nucleotide phosphodiesterase
   H2O + Cyclic diguanosine monophosphate -> H+ + 5-Phosphoguanylyl(3->5)guanosine  (cytosol)
   Genes: WP_025321065.1 or WP_025321351.1 or WP_025321713.1 or WP_025322511.1 or WP_025323317.1 or WP_025323707.1 or WP_025323813.1 or WP_025324132.1 or WP_025324233.1 or WP_084318945.1

17. Cytidine hydrolase, EC 3.2.2.8
   Cytidine + H2O -> Cytosine + D-Ribose  (cytosol)

18. Ribokinase, EC 2.7.1.15
   ATP + D-Ribose -> ADP + H+ + Alpha-D-Ribose 5-phosphate  (cytosol)
   Genes: WP_084319209.1

19. Phosphopentomutase, EC 5.4.2, 5.4.2.2, 5.4.2.7
   Alpha-D-Ribose 1-phosphate <-> Alpha-D-Ribose 5-phosphate  (cytosol)
   Genes: WP_025321436.1 or WP_025322822.1

20. Diacetylchitobiose-6-phosphate hydrolase
   Diacetylchitobiose-6-phosphate + H2O -> N-Acetyl-D-glucosamine + N-Acetyl-D-glucosamine 6-phosphate  (cytosol)

21. Formyl-CoA Transferase, EC 2.8.3.16
   Formyl-CoA + Oxalate <-> Formate + Oxalyl-CoA  (cytosol)
   Genes: WP_025322123.1 or WP_029733687.1

22. Fructose-1-phosphate kinase, EC 2.7.1.56
   ATP + D-Fructose 1-phosphate -> ADP + D-Fructose 1,6-bisphosphate + H+  (cytosol)

23. Glycerol-3-phosphate dehydrogenase (NADP), EC 1.1.1.94
   Glycerol 3-phosphate + NADP+ <-> Dihydroxyacetone phosphate + H+ + NADPH  (cytosol)
   Genes: WP_025321285.1

24. Hydroxypyruvate isomerase, EC 5.3.1.22
   Hydroxypyruvate <-> 2-Hydroxy-3-oxopropanoate  (cytosol)

25. Tartronate semialdehyde reductase, EC 1.1.1.60
   2-Hydroxy-3-oxopropanoate + H+ + NADH <-> (R)-Glycerate + NAD+  (cytosol)

26. Hydroxypyruvate reductase (NADH), EC 1.1.1.81
   H+ + Hydroxypyruvate + NADH -> (R)-Glycerate + NAD+  (cytosol)
   Genes: WP_025321391.1 or WP_025322810.1

27. Hydroxypyruvate reductase (NADPH), EC 1.1.1.81
   H+ + Hydroxypyruvate + NADPH -> (R)-Glycerate + NADP+  (cytosol)
   Genes: WP_025321391.1

28. 2-methylcitrate dehydratase, EC 4.2.1.79
   2-Methylcitrate -> Cis-2-Methylaconitate + H2O  (cytosol)

29. 2-methylisocitrate dehydratase, EC 4.2.1.99
   Cis-2-Methylaconitate + H2O <-> Methylisocitrate  (cytosol)
   Genes: WP_025324085.1

30. Methylmalonyl-CoA mutase, EC 5.4.99.2
   Succinyl-CoA -> (R)-Methylmalonyl-CoA  (cytosol)
   Genes: WP_025322467.1 or (WP_025323860.1 and WP_025323861.1)

31. Methylmalonyl-CoA epimerase, EC 5.1.99.1
   (R)-Methylmalonyl-CoA <-> (S)-Methylmalonyl-CoA  (cytosol)
   Genes: WP_025321722.1 or WP_025323862.1

32. Methylmalonyl-CoA decarboxylase, EC 4.1.1.9
   H+ + (S)-Methylmalonyl-CoA -> CO2 + Propanoyl-CoA  (cytosol)

33. Phenylacetate-CoA ligase, EC 6.2.1.30
   ATP + CoA + Phenylacetic acid -> AMP + Phenylacetyl-CoA + Diphosphate  (cytosol)
   Genes: WP_025322206.1 or WP_025323013.1

34. Phosphoglycolate phosphatase, EC 3.1.3.18
   2-Phosphoglycolate + H2O -> Glycolate + Phosphate  (cytosol)
   Genes: WP_025322334.1 or WP_025323510.1 or WP_025324143.1 or WP_084319287.1

35. Glycolate oxidase
   Glycolate + Ubiquinone-8 -> Glyoxylate + Ubiquinol-8  (cytosol)
   Genes: WP_035802934.1

36. Glycolate oxidase
   Glycolate + Menaquinone 8 -> Glyoxylate + Menaquinol 8  (cytosol)
   Genes: WP_035802934.1

37. Glycolate oxidase
   2-Demethylmenaquinone 8 + Glycolate -> 2-Demethylmenaquinol 8 + Glyoxylate  (cytosol)
   Genes: WP_035802934.1

38. Phosphomannomutase, EC 5.4.2.8
   D-Mannose 1-phosphate <-> D-Mannose 6-phosphate  (cytosol)
   Genes: WP_025321436.1 or WP_025321744.1 or WP_025322822.1 or WP_084319548.1

39. Mannose-6-phosphate isomerase, EC 5.3.1.8
   D-Mannose 6-phosphate <-> D-Fructose 6-phosphate  (cytosol)
   Genes: WP_025322540.1

40. Propanal:ferredoxin oxidoreductase
   H2O + Propanal + Ferredoxin (oxidized form 4:2) -> 3 H+ + Propionate (n-C3:0) + Ferredoxin (reduced form 4:2)  (cytosol)
   Genes: WP_025321789.1

41. Acetate-CoA ligase (ADP-forming), EC 6.2.1.13
   ATP + CoA + Propionate (n-C3:0) -> ADP + Phosphate + Propanoyl-CoA  (cytosol)
   Genes: WP_025324094.1

42. Phosphopentomutase 2 (deoxyribose), EC 5.4.2.7
   2-Deoxy-D-ribose 1-phosphate <-> 2-Deoxy-D-ribose 5-phosphate  (cytosol)

43. Deoxyribose-phosphate aldolase, EC 4.1.2.4
   2-Deoxy-D-ribose 5-phosphate -> Acetaldehyde + Glyceraldehyde 3-phosphate  (cytosol)
   Genes: WP_025322166.1

44. Acetaldehyde:ferredoxin oxidoreductase
   Acetaldehyde + H2O + Ferredoxin (oxidized form 4:2) -> Acetate + 3 H+ + Ferredoxin (reduced form 4:2)  (cytosol)
   Genes: WP_025321789.1

45. Alpha,alpha-trehalase, EC 3.2.1.28
   H2O + Trehalose -> 2 D-Glucose  (cytosol)

46. UDPglucose 4-epimerase, EC 5.1.3.2
   UDPglucose <-> UDPgalactose  (cytosol)
   Genes: WP_025321312.1 or WP_025322035.1

47. UDPglucose--hexose-1-phosphate uridylyltransferase, EC 2.7.7.12
   Alpha-D-Galactose 1-phosphate + UDPglucose <-> D-Glucose 1-phosphate + UDPgalactose  (cytosol)
   Genes: WP_025323470.1

48. Phosphoglucomutase, EC 5.4.2.5
   D-Glucose 1-phosphate <-> D-Glucose 6-phosphate  (cytosol)
   Genes: WP_025321436.1 or WP_025322822.1